MapMan bin: Cytoskeleton organisation > nuclear dynamics > nuclear shape determination > lamin-like protein (CRWN)
Species: Manihot esculenta
Database: MapMan bin assignment (MapMan store resource 540)
Identifier: 20.4.3.1
Parent bin: Cytoskeleton organisation > nuclear dynamics > nuclear shape determination

Genes assigned to this bin (4):
LOC110616769, LOC110627485, LOC110629739, LOC110631020
